# Phytohormone action > strigolactone > biosynthesis > oxidoreductase (LBO)

Organism: Cardamine hirsuta
Source: MapMan bin assignment (PLAZA 5.0)

Genes assigned to this bin (1):
- CARHR097390

Identifier: 11.9.1.5
Parent bin: Phytohormone action > strigolactone > biosynthesis
